A KEGG organism pathway
Organism: Rhopilema esculentum (Eukaryotes > Animals > other Eumetazoa > Cnidarians)
The steps and any description are KEGG's general ones. This genome's genes are matched to them by orthology.
Only part of this genome's gene assignments is listed here.

Interactions and regulation (reference wiring, genes placed by orthology)
  Key: -> activation, -| inhibition, => induced expression, =| repressed expression, --- binding, -+- dissociation, ..> indirect effect, -/- lost interaction, ... state change.
  135684638 [COL4A] -> 135682273 [ITGB1]/135684704 [ITGB1]
  135689211 [LAMA3_5]/135692469 [LAMB2] -> 135682273 [ITGB1]/135684704 [ITGB1]
  135684638 [COL4A] -> 135682273 [ITGB1]/135684704 [ITGB1]
  135689211 [LAMA3_5]/135692469 [LAMB2] -> 135682273 [ITGB1]/135684704 [ITGB1]
  135689211 [LAMA3_5]/135692469 [LAMB2] -> 135682273 [ITGB1]/135684704 [ITGB1]
  135687119 [THBS2S]/135687314 [THBS2S]/135687688 [THBS2S] -> 135682273 [ITGB1]/135684704 [ITGB1]
  135684638 [COL4A] -> 135682273 [ITGB1]/135684704 [ITGB1]
  135684638 [COL4A] -> 135682273 [ITGB1]/135684704 [ITGB1]
  135689211 [LAMA3_5]/135692469 [LAMB2] -> 135682273 [ITGB1]/135684704 [ITGB1]
  135687119 [THBS2S]/135687314 [THBS2S]/135687688 [THBS2S] -> 135682274 [ITGB3]
  135687119 [THBS2S]/135687314 [THBS2S]/135687688 [THBS2S] -> 135682274 [ITGB3]
  135689211 [LAMA3_5]/135692469 [LAMB2] -> 135685702 [SV2]
  135684638 [COL4A] -> 135682273 [ITGB1]/135684704 [ITGB1]
  135684638 [COL4A] -> 135682273 [ITGB1]/135684704 [ITGB1]
  135689211 [LAMA3_5]/135692469 [LAMB2] -> 135682273 [ITGB1]/135684704 [ITGB1]
  135689211 [LAMA3_5]/135692469 [LAMB2] -> 135686349 [DAG1]
  135688483 [HSPG2] -> 135686349 [DAG1]
  135689211 [LAMA3_5]/135692469 [LAMB2] -> the complex of 135682236 [ITGA7] + 135682273 [ITGB1]/135684704 [ITGB1]
  135686738 [HMMR] is linked to Hyaluronic acid via Hyaluronic acid

Genes
  135687119: cartilage oligomeric matrix protein-like [K04659]
  135687314: cartilage oligomeric matrix protein-like [K04659]
  135687688: cartilage oligomeric matrix protein-like [K04659]
  135682273: integrin beta-PS-like [K05719]
  135684704: integrin beta-1-like [K05719]
  135684638: collagen type IV alpha [K06237]
  135689211: laminin, alpha 3/5 [K06240]
  135692469: laminin, beta 2 [K06243]
  135688483: basement membrane-specific heparan sulfate proteoglycan core protein [K06255]
  135685702: MFS transporter, VNT family, synaptic vesicle glycoprotein 2 [K06258]
  135686349: dystroglycan 1 [K06265]
  135686738: hyaluronan-mediated motility receptor [K06267]
  135682801: integrin alpha 5 [K06484]
  135682274: integrin beta-1-like [K06493]
  135682236: integrin alpha 7 [K06583]

Name of this pathway: ECM-receptor interaction - Rhopilema esculentum
KEGG pathway res04512
Class: Environmental Information Processing > Signaling molecules and interaction

The extracellular matrix (ECM) consists of a complex mixture of structural and functional macromolecules and serves an important role in tissue and organ morphogenesis and in the maintenance of cell and tissue structure and function. Specific interactions between cells and the ECM are mediated by transmembrane molecules, mainly integrins and perhaps also proteoglycans, CD36, or other cell-surface-associated components. These interactions lead to a direct or indirect control of cellular activities such as adhesion, migration, differentiation, proliferation, and apoptosis. In addition, integrins function as mechanoreceptors and provide a force-transmitting physical link between the ECM and the cytoskeleton. Integrins are a family of glycosylated, heterodimeric transmembrane adhesion receptors that consist of noncovalently bound alpha- and beta-subunits.
